L-isoleucine biosynthesis in Bradyrhizobium erythrophlei

Class: Amino-acid biosynthesis. Proteins placed by automatic annotation (unreviewed entries).

Sub-pathway: 2-oxobutanoate from pyruvate
Step 1 of 3: (R)-citramalate synthase (EC 2.3.3.21). Genes: SAMN05444170_0089 (A0A1M7SRR4)
  pyruvate + acetyl-CoA + H2O = (3R)-citramalate + CoA + H(+) [RHEA:19045]

Sub-pathway: L-isoleucine from 2-oxobutanoate
Step 1 of 4: acetolactate synthase (EC 2.2.1.6). Genes: SAMN05444170_4271 (A0A1M7UB57), SAMN05444170_4273 (A0A1M7UBD3)
  2 pyruvate + H(+) = (2S)-2-acetolactate + CO2 [RHEA:25249]
Step 2 of 4: ketol-acid reductoisomerase (NADP(+)) (EC 1.1.1.86); ketol-acid reductoisomerase [NAD(P)(+)] (EC 1.1.1.383). Genes: ilvC (SAMN05444170_4277, A0A1M7UBN5)
  (2R)-2,3-dihydroxy-3-methylbutanoate + NADP(+) = (2S)-2-acetolactate + NADPH + H(+) [RHEA:22068]
  (2R,3R)-2,3-dihydroxy-3-methylpentanoate + NADP(+) = (S)-2-ethyl-2-hydroxy-3-oxobutanoate + NADPH + H(+) [RHEA:13493]
Step 3 of 4: dihydroxy-acid dehydratase (EC 4.2.1.9). Genes: ilvD (SAMN05444170_5414, A0A1M7UJQ3), ilvD (SAMN05444170_6570, A0A1M7UT55)
  (2R)-2,3-dihydroxy-3-methylbutanoate = 3-methyl-2-oxobutanoate + H2O [RHEA:24809]
  (2R,3R)-2,3-dihydroxy-3-methylpentanoate = (S)-3-methyl-2-oxopentanoate + H2O [RHEA:27694]
Step 4 of 4: branched-chain-amino-acid transaminase (EC 2.6.1.42). Genes: SAMN05444170_1294 (A0A1M7TBQ9)
  L-isoleucine + 2-oxoglutarate = (S)-3-methyl-2-oxopentanoate + L-glutamate [RHEA:24801]
  L-valine + 2-oxoglutarate = 3-methyl-2-oxobutanoate + L-glutamate [RHEA:24813]
  L-leucine + 2-oxoglutarate = 4-methyl-2-oxopentanoate + L-glutamate [RHEA:18321]
